AGORA2 Lactobacillus reuteri ATCC 53608: Starch and sucrose metabolism
Organism: Lactobacillus reuteri ATCC 53608
14 reactions and 11 genes.
Reactions are grouped by the subsystem they have in other AGORA2 strains.

reaction | equation | compartment | EC | gene rule | PMID
DEXTRINASE: Maltodextrin glucosidase (dextrin) | Dextrin + 5 Water -> 6 D-glucose | cytoplasm | 3.2.1.20 | LRATCC53608_RS00430 | -
MLTP4: Maltose phosphorylase | Maltose + hydrogenphosphate <-> beta D-Glucose 1-phosphate + D-glucose | cytoplasm | 2.4.1.8 | LRATCC53608_RS00310 and (LRATCC53608_RS00310 or WP_003675498.1) | -
TREGLUDR2: alpha,alpha-Trehalose:orthophosphate beta-D-glucosyltransferase | hydrogenphosphate + Trehalose <-> beta D-Glucose 1-phosphate + D-glucose | cytoplasm | 2.4.1.64 | LRATCC53608_RS00310 and (LRATCC53608_RS00310 or WP_003675498.1) | -
S1FBFRCTSLT: Sucrose:sucrose 1F-beta-D-fructosyltransferase | 2 Sucrose <-> 1F-beta-D-Fructosylsucrose + D-glucose | cytoplasm | - | LRATCC53608_RS02915 or WP_003674825.1 or WP_003675968.1 or LRATCC53608_RS08425 | -
FFSD: beta-fructofuranosidase | Water + Sucrose 6-phosphate -> D-Fructose + D-Glucose 6-phosphate | cytoplasm | 3.2.1.26 | - | -
ISOMALT: Isomaltose 6-alpha-D-glucanohydrolase | Water + Isomaltose, Brachiose -> 2 D-glucose | cytoplasm | 3.2.1.10 | LRATCC53608_RS00430 | -
MALT6PH: maltose-6-phosphate hydrolase | Water + Maltose 6-phosphate -> D-Glucose 6-phosphate + D-glucose | cytoplasm | 3.2.1.122 | - | -
MLTG5: Maltodextrin glucosidase (maltoheptaose) | Water + maltoheptaose -> D-glucose + Maltohexaose | cytoplasm | 3.2.1.1 | LRATCC53608_RS00430 | -
MLTG4: Maltodextrin glucosidase (maltohexaose) | Water + Maltohexaose -> D-glucose + maltopentaose | cytoplasm | 3.2.1.1 | LRATCC53608_RS00430 | -
MLTG3: Maltodextrin glucosidase (maltopentaose) | Water + maltopentaose -> D-glucose + Maltotetraose | cytoplasm | 3.2.1.1 | LRATCC53608_RS00430 | -
MLTG2: Maltodextrin glucosidase (maltotetraose) | Water + Maltotetraose -> D-glucose + maltotriose | cytoplasm | 3.2.1.1 | LRATCC53608_RS00430 | -
MLTG1: Maltodextrin Glucosidase (Maltotriose) | Water + maltotriose -> D-glucose + Maltose | cytoplasm | 3.2.1.20 | LRATCC53608_RS00430 | -
MALT: Alpha-Glucosidase | Water + Maltose -> 2 D-glucose | cytoplasm | 3.2.1.20 | LRATCC53608_RS00430 or LRATCC53608_RS04705 or WP_003673972.1 | -
MALTATr: maltose O-acetyltransferase | Acetyl-CoA + Maltose <-> Acetyl-maltose + Coenzyme A | cytoplasm | 2.3.1.79 | WP_003676116.1 or LRATCC53608_RS07270 | -

Genes: LRATCC53608_RS00430, LRATCC53608_RS04705, WP_003673972.1, WP_003676116.1, LRATCC53608_RS07270, LRATCC53608_RS00310, WP_003675498.1, LRATCC53608_RS02915, WP_003674825.1, WP_003675968.1, LRATCC53608_RS08425